MapMan bin: Photosynthesis > photophosphorylation > photosystem II > repair and reassembly cycle > photoprotective factor (MPH1)
Species: Brassica rapa
Database: MapMan bin assignment (PLAZA 5.0)
Identifier: 1.1.1.4.5
Parent bin: Photosynthesis > photophosphorylation > photosystem II > repair and reassembly cycle

Genes assigned to this bin (2):
- BraA02t04902Z
- BraA10t44928Z
